# Folate transport and metabolism - Meleagris gallopavo (turkey)
KEGG pathway mgp04981
Organism: Meleagris gallopavo (turkey) (Eukaryotes > Animals > Birds > Galliformes)
Projected from a reference pathway through KEGG orthologs, so not all of it need apply to this organism.
Class: Organismal Systems > Digestive system

Genes
- DHFR (100540725): dihydrofolate reductase [K00287; EC 1.5.1.3]
- MTHFD1 (100542376): C-1-tetrahydrofolate synthase, cytoplasmic [K00288; EC 1.5.1.5, 3.5.4.9, 6.3.4.3]
- LOC100541641 (100541641): betaine--homocysteine S-methyltransferase 1 [K00544; EC 2.1.1.5]
- MTR (100549200): methionine synthase isoform X1 [K00548; EC 2.1.1.13]
- TYMS (100538828): LOW QUALITY PROTEIN: thymidylate synthase [K00560; EC 2.1.1.45]
- SHMT1 (100545847): serine hydroxymethyltransferase, cytosolic isoform X1 [K00600; EC 2.1.2.1]
- SHMT2 (104916864): serine hydroxymethyltransferase, mitochondrial-like [K00600; EC 2.1.2.1]
- FPGS (104913714): LOW QUALITY PROTEIN: folylpolyglutamate synthase, mitochondrial [K01930; EC 6.3.2.17]
- MTHFS (100544823): 5-formyltetrahydrofolate cyclo-ligase [K01934; EC 6.3.3.2]
- 100540670: solute carrier organic anion transporter family, member 1B [K05043]
- ABCC1 (100544305): multidrug resistance-associated protein 1 isoform X1 [K05665; EC 7.6.2.3]
- ABCC2 (100303700): ATP-binding cassette, subfamily C (CFTR/MRP), member 2 [K05666]
- ABCC3 (100551232): ATP-binding cassette, subfamily C (CFTR/MRP), member 3 [K05667]
- ABCC5 (100542386): ATP-binding cassette, subfamily C (CFTR/MRP), member 5 [K05668]
- ABCC4 (100543552): ATP-binding cassette, subfamily C (CFTR/MRP), member 4 [K05673]
- ABCG2 (100547328): broad substrate specificity ATP-binding cassette transporter ABCG2 isoform X1 [K05681]
- FOLR3 (100543080): folate receptor alpha-like [K13649]
- 100547944: riboflavin-binding protein [K13649]
- 100548327: folate receptor alpha-like isoform X1 [K13649]
- SLCO2B1 (100538414): solute carrier organic anion transporter family, member 2B [K14352]
- 100550377: putative N-acetylated-alpha-linked acidic dipeptidase [K14592; EC 3.4.17.21]
- LOC100550836 (100550836): glutamate carboxypeptidase 2-like [K14592; EC 3.4.17.21]
- SLC19A1 (100544028): solute carrier family 19 (folate transporter), member 1 [K14609]
- SLC46A1 (100543022): MFS transporter, PCFT/HCP family, solute carrier family 46 (folate transporter), member 1 [K14613]
- MTHFR (100543073): methylenetetrahydrofolate reductase isoform X1 [K25004; EC 1.5.1.53]
